MapMan bin: Cell cycle organisation > cell cycle control > cyclin-dependent regulation > cyclin activities > cyclin (CYCT)
Species: Oryza sativa Kitaake
Database: MapMan bin assignment (PLAZA 5.0)
Identifier: 13.1.1.1.9
Parent bin: Cell cycle organisation > cell cycle control > cyclin-dependent regulation > cyclin activities

Genes assigned to this bin (4):
OsKitaake02g027600, OsKitaake02g152100, OsKitaake11g038400, OsKitaake12g130400
